One subsystem of Path2Models BMID000000141466, a genome-scale metabolic model of Pediculus humanus subsp. corporis: 17 reactions and 18 genes.
The model assigns no subsystems; reactions are grouped by the KEGG pathway of their KEGG reaction, so a group may be only a fragment of its pathway. Arrows are two-way because the pipeline did not curate directions.

- H(+) + uracil + NADPH ⇌ NADP(+) + 5,6-dihydrouracil in the intracellular. 5,6-Dihydrouracil:NADP+ oxidoreductase (EC 1.3.1.1, 1.3.1.2), encoded by Phum_PHUM424200.
- H2O + 5,6-dihydrouracil ⇌ H(+) + N-carbamoyl-beta-alaninate in the intracellular. 5,6-Dihydrouracil amidohydrolase (EC 3.5.2.2), encoded by Phum_PHUM513380.
- 2 H(+) + H2O + N-carbamoyl-beta-alaninate ⇌ CO(2) + beta-alanine zwitterion + NH4(+) in the intracellular. N-Carbamoyl-beta-alanine amidohydrolase (EC 3.5.1.6), encoded by Phum_PHUM200820.
- carnosine zwitterion + H2O ⇌ L-histidine zwitterion + beta-alanine zwitterion in the intracellular. Nalpha-(beta-alanyl)-L-histidine hydrolase (EC 3.4.13.18, 3.4.13.20, 3.4.13.3), encoded by Phum_PHUM537060.
- 3-oxopropanoate + L-glutamate ⇌ beta-alanine zwitterion + 2-oxoglutarate in the intracellular. beta-alanine:2-oxoglutarate aminotransferase (EC 2.6.1.19, 2.6.1.55), encoded by Phum_PHUM320310.
- H(+) + L-aspartate(1-) ⇌ CO(2) + beta-alanine zwitterion in the intracellular. L-aspartate 1-carboxy-lyase (beta-alanine-forming) (EC 4.1.1.11, 4.1.1.15), encoded by Phum_PHUM035540 or Phum_PHUM157900.
- H2O + 3-ammoniopropanal + NAD(+) ⇌ 2 H(+) + NADH(2-) + beta-alanine zwitterion in the intracellular. 3-aminopropanal:NAD+ oxidoreductase (EC 1.2.1.-, 1.2.1.19, 1.2.1.3, 1.2.1.5, 1.2.1.8), encoded by Phum_PHUM222120 or Phum_PHUM233600 or Phum_PHUM307790.
- 3-oxopropanoate + L-alanine zwitterion ⇌ beta-alanine zwitterion + pyruvate in the intracellular. L-Alanine:3-oxopropanoate aminotransferase (EC 2.6.1.18), encoded by Phum_PHUM320310.
- H2O + 4-ammoniobutanal + NAD(+) ⇌ 2 H(+) + NADH(2-) + 4-aminobutanoate in the intracellular. 4-aminobutanal:NAD+ 1-oxidoreductase (EC 1.2.1.-, 1.2.1.19, 1.2.1.3), encoded by Phum_PHUM222120 or Phum_PHUM233600 or Phum_PHUM307790.
- CoA + 3-oxopropanoate + NAD(+) ⇌ NADH(2-) + CO(2) + acetyl-CoA(4-) in the intracellular. 3-Oxopropanoate:NAD+ oxidoreductase (decarboxylating, CoA-acetylating) (EC 1.2.1.-, 1.2.1.18, 1.2.1.27), encoded by Phum_PHUM229860.
- H(+) + malonyl-CoA(5-) ⇌ CO(2) + acetyl-CoA(4-) in the intracellular. malonyl-CoA carboxy-lyase (acetyl-CoA-forming) (EC 4.1.1.9), encoded by Phum_PHUM479110.
- CO(2) + acetyl-CoA(4-) + NADPH ⇌ CoA + 3-oxopropanoate + NADP(+) in the intracellular. 3-Oxopropanoate:NADP+ oxidoreductase (decarboxylating, CoA-acetylating) (EC 1.2.1.-, 1.2.1.18), encoded by Phum_PHUM229860.
- H(+) + NADH(2-) + uracil ⇌ 5,6-dihydrouracil + NAD(+) in the intracellular. 5,6-Dihydrouracil:NAD+ oxidoreductase (EC 1.3.1.1), encoded by Phum_PHUM424200.
- H(+) + 5'-S-methyl-5'-thioadenosine + spermine(4+) ⇌ spermidine(3+) + S-adenosylmethioninaminium in the intracellular. S-adenosylmethioninamine:spermidine 3-aminopropyltransferase (EC 2.5.1.16, 2.5.1.22), encoded by Phum_PHUM601200 or Phum_PHUM575270.
- H(+) + propionyl-CoA(4-) + FAD ⇌ H(+) + FADH2 + acryloyl-CoA(4-) in the intracellular. Propanoyl-CoA:(acceptor) 2,3-oxidoreductase (EC 1.3.8.7, 1.3.99.3), encoded by Phum_PHUM475870.
- H2O + acryloyl-CoA(4-) ⇌ 3-hydroxypropanoyl-CoA(4-) in the intracellular. 3-Hydroxypropionyl-CoA hydro-lyase (EC 4.2.1.116, 4.2.1.17), encoded by Phum_PHUM238600 or Phum_PHUM328140.
- H(+) + CoA + 3-hydroxypropanoate ⇌ 3-hydroxypropanoyl-CoA(4-) + H2O in the intracellular. R03158 (EC 3.1.2.4), encoded by Phum_PHUM285470.

Subsystem: beta-Alanine metabolism